L-tyrosine biosynthesis in Humibacillus xanthopallidus

Class: Amino-acid biosynthesis. Proteins placed by automatic annotation (unreviewed entries).

Sub-pathway: (4-hydroxyphenyl)pyruvate from prephenate (NAD(+) route)
Step 1 of 1: prephenate dehydrogenase (EC 1.3.1.12). Genes: FBY41_3408 (A0A543HIA2)
  prephenate + NAD(+) = 3-(4-hydroxyphenyl)pyruvate + CO2 + NADH [RHEA:13869]
